One subsystem of 2494702.15 (emmamglass/ProbioticsAndWomensHealth), a genome-scale metabolic model of Enterobacter huaxiensis: 5 reactions and 11 genes.
The model file names no subsystems; reactions are grouped by the subsystem or pathway that their identifiers have in BiGG, VMH, KEGG or MetaCyc, so a group may be only a fragment of its pathway.
Identifiers like bao:BAMF_2926 are KEGG genes, often of other species, which seem to stand in for this genome's matching genes.

1. ethylnitronate:oxygen 2-oxidoreductase (nitrite-forming), EC 1.13.12.16
   Ethylnitronate + O2 + H+ + FMNH2 <=> Nitrite + H2O + FMN + Acetaldehyde  (cytosol)
   Genes: bao:BAMF_2926 or amij:EQM06_11510

2. ammonium-hydroxide:NADP+ oxidoreductase, EC 1.7.1.4
   3 NADH + 4 H+ + Nitrite => NH4OH + H2O + 3 NAD  (cytosol)
   Genes: ebg:FAI37_08515 or eas:Entas_4075

3. Hydroxylamine Reductase (Nadh), EC 1.7.1.10, 1.7.99.1
   Hydroxylamine + NADH + 2 H+ => H2O + NAD + NH3  (cytosol)
   Genes: ekb:BFV64_07160

4. ATP:carbamate phosphotransferase, EC 2.7.2.2
   Carbamate + ATP <=> ADP + Carbamoylphosphate  (cytosol)
   Genes: eau:DI57_15145 or haxi:HAALTHF_04080n or eclx:LI66_02525 or ebg:FAI37_03205 or eclx:LI66_17365

5. reduced ferredoxin:dinitrogen oxidoreductase (ATP-hydrolysing), EC 1.18.6.1
   N2 + 16 H2O + 16 ATP + 8 Reducedferredoxin <=> 16 ADP + 16 Phosphate + 2 NH3 + 6 H+ + 8 Oxidizedferredoxin + H2  (cytosol)
   Genes: dku:Desku_2205

Subsystem: Nitrogen metabolism